A KEGG organism pathway
Organism: Candidatus Nanohalobium constans (Prokaryotes > Archaea > Nanohalarchaeota > Nanohalobium)
The steps and any description are KEGG's general ones. This genome's genes are matched to them by orthology.

Genes:
- uvrD (LC1Nh_0604): DNA helicase II / ATP-dependent DNA helicase PcrA [K03657; EC 5.6.2.4]
- recJ2 (LC1Nh_0761): single-stranded-DNA-specific exonuclease RecJ [K07462; EC 3.1.-.-]
- pcnA (LC1Nh_0296): DNA polymerase sliding clamp [K04802]
- lig1 (LC1Nh_0852): DNA ligase 1 [K10747; EC 6.5.1.1, 6.5.1.6, 6.5.1.7]

The pathway described above: Mismatch repair - Candidatus Nanohalobium constans
KEGG pathway ncon03430
Class: Genetic Information Processing > Replication and repair

DNA mismatch repair (MMR) is a highly conserved biological pathway that plays a key role in maintaining genomic stability. MMR corrects DNA mismatches generated during DNA replication, thereby preventing mutations from becoming permanent in dividing cells. MMR also suppresses homologous recombination and was recently shown to play a role in DNA damage signaling. Defects in MMR are associated with genome-wide instability, predisposition to certain types of cancer including HNPCC, resistance to certain chemotherapeutic agents, and abnormalities in meiosis and sterility in mammalian systems. The Escherichia coli MMR pathway has been extensively studied and is well characterized. In E. coli, the mismatch-activated MutS-MutL-ATP complex licenses MutH to incise the nearest unmethylated GATC sequence. UvrD and an exonuclease generate a gap. This gap is filled by pol III and DNA ligase. The GATC sites are then methylated by Dam. Several human MMR proteins have been identified based on their homology to E. coli MMR proteins. These include human homologs of MutS and MutL. Although E. coli MutS and MutL proteins are homodimers, human MutS and MutL homologs are heterodimers. The role of hemimethylated dGATC sites as a signal for strand discrimination is not conserved from E. coli to human. Human MMR is presumed to be nick-directed in vivo, and is thought to discriminate daughter and template strands using a strand-specific nick.
